Prephenate biosynthesis in Pelistega ratti

Class: Metabolic intermediate biosynthesis. Proteins placed by automatic annotation (unreviewed entries).

Sub-pathway: prephenate from chorismate
Step 1 of 1: chorismate mutase (EC 5.4.99.5); prephenate dehydratase (EC 4.2.1.51). Genes: pheA (F9B74_05495, A0A6L9Y5V5)
  chorismate = prephenate [RHEA:13897]
  prephenate + H(+) = 3-phenylpyruvate + CO2 + H2O [RHEA:21648]
